One subsystem of EMBL GEMs Wolbachia endosymbiont of Drosophila simulans wNo, a genome-scale metabolic model of Wolbachia endosymbiont of Drosophila simulans wNo: 117 reactions and 11 genes.
The model file names no subsystems; reactions are grouped by the subsystem or pathway that their identifiers have in BiGG, VMH, KEGG or MetaCyc, so a group may be only a fragment of its pathway.

1. 2-acyl-glycerophospho-ethanolamine acyltransferase (n-C14:1)
   2-Acyl-sn-glycero-3-phosphoethanolamine (n-C14:1) + ATP + Tetradecenoate (n-C14:1) -> AMP + Phosphatidylethanolamine (ditetradec-7-enoyl, n-C14:1) + Diphosphate  (cytosol)

2. 2-acyl-glycerophospho-glycerol acyltransferase (n-C14:1)
   2-Acyl-sn-glycero-3-phosphoglycerol (n-C14:1) + ATP + Tetradecenoate (n-C14:1) -> AMP + Phosphatidylglycerol (ditetradec-7-enoyl, n-C14:1) + Diphosphate  (cytosol)

3. Acyl-(acyl carrier protein):phosphate acyltransferase (C12:0)
   Dodecanoyl-ACP (n-C12:0ACP) + H+ + Phosphate -> Acyl carrier protein + Dodecanoly-phosphate (n-C12:0)  (cytosol)
   Genes: WP_015588004.1 and WP_015588286.1

4. Acyl-phosphate:glycerol-3-phosphate acyltransferase (C12:0)
   Dodecanoly-phosphate (n-C12:0) + Glycerol 3-phosphate -> 1-dodecanoyl-sn-glycerol 3-phosphate + H+ + Phosphate  (cytosol)
   Genes: WP_041581530.1

5. 1-tetradecanoyl-sn-glycerol 3-phosphate O-acyltransferase (n-C12:0), EC 2.3.1.51
   1-dodecanoyl-sn-glycerol 3-phosphate + Dodecanoyl-ACP (n-C12:0ACP) -> Acyl carrier protein + 1,2-didodecanoyl-sn-glycerol 3-phosphate  (cytosol)
   Genes: WP_015588227.1

6. CDP-diacylglycerol synthetase (n-C12:0), EC 2.7.7.41
   CTP + H+ + 1,2-didodecanoyl-sn-glycerol 3-phosphate -> CDP-1,2-didodecanoylglycerol + Diphosphate  (cytosol)
   Genes: WP_015587722.1

7. Phosphatidylglycerol synthase (n-C12:0), EC 2.7.8.5
   CDP-1,2-didodecanoylglycerol + Glycerol 3-phosphate -> CMP + H+ + Phosphatidylglycerophosphate (didodecanoyl, n-C12:0)  (cytosol)
   Genes: WP_015588376.1

8. Phosphatidylglycerol phosphate phosphatase (n-C14:0), EC 3.1.3.27
   H2O + Phosphatidylglycerophosphate (didodecanoyl, n-C12:0) -> Phosphatidylglycerol (didodecanoyl, n-C12:0) + Phosphate  (cytosol)
   Genes: WP_015587887.1

9. Acyl-(acyl carrier protein):phosphate acyltransferase (C14:0)
   H+ + Myristoyl-ACP (n-C14:0ACP) + Phosphate -> Acyl carrier protein + Tetradecanoyl-phosphate (n-C14:0)  (cytosol)
   Genes: WP_015588004.1 and WP_015588286.1

10. Acyl-phosphate:glycerol-3-phosphate acyltransferase (C14:0)
   Glycerol 3-phosphate + Tetradecanoyl-phosphate (n-C14:0) -> 1-tetradecanoyl-sn-glycerol 3-phosphate + H+ + Phosphate  (cytosol)
   Genes: WP_041581530.1

11. 1-tetradecanoyl-sn-glycerol 3-phosphate O-acyltransferase (n-C14:0), EC 2.3.1.51
   1-tetradecanoyl-sn-glycerol 3-phosphate + Myristoyl-ACP (n-C14:0ACP) -> Acyl carrier protein + 1,2-ditetradecanoyl-sn-glycerol 3-phosphate  (cytosol)
   Genes: WP_015588227.1

12. CDP-diacylglycerol synthetase (n-C14:0), EC 2.7.7.41
   CTP + H+ + 1,2-ditetradecanoyl-sn-glycerol 3-phosphate -> CDP-1,2-ditetradecanoylglycerol + Diphosphate  (cytosol)
   Genes: WP_015587722.1

13. Phosphatidylglycerol synthase (n-C14:0)
   CDP-1,2-ditetradecanoylglycerol + Glycerol 3-phosphate -> CMP + H+ + Phosphatidylglycerophosphate (ditetradecanoyl, n-C14:0)  (cytosol)
   Genes: WP_015588376.1

14. Phosphatidylglycerol phosphate phosphatase (n-C14:0)
   H2O + Phosphatidylglycerophosphate (ditetradecanoyl, n-C14:0) -> Phosphatidylglycerol (ditetradecanoyl, n-C14:0) + Phosphate  (cytosol)

15. Phosphatidylserine syntase (n-C14:0)
   CDP-1,2-ditetradecanoylglycerol + L-Serine -> CMP + H+ + Phosphatidylserine (ditetradecanoyl, n-C14:0)  (cytosol)

16. Phosphatidylserine decarboxylase (n-C14:0)
   H+ + Phosphatidylserine (ditetradecanoyl, n-C14:0) -> CO2 + Phosphatidylethanolamine (ditetradecanoyl, n-C14:0)  (cytosol)
   Genes: WP_015588308.1

17. Acyl-(acyl carrier protein):phosphate acyltransferase (C14:1)
   H+ + Phosphate + Cis-tetradec-7-enoyl-[acyl-carrier protein] (n-C14:1) -> Acyl carrier protein + Tetradecanoyl-phosphate (n-C14:1)  (cytosol)
   Genes: WP_015588004.1 and WP_015588286.1

18. Acyl-phosphate:glycerol-3-phosphate acyltransferase (C14:1)
   Glycerol 3-phosphate + Tetradecanoyl-phosphate (n-C14:1) -> 1-tetradec-7-enoyl-sn-glycerol 3-phosphate + H+ + Phosphate  (cytosol)
   Genes: WP_041581530.1

19. 1-tetradec-7-enoyl-sn-glycerol 3-phosphate O-acyltransferase (n-C14:1), EC 2.3.1.51
   1-tetradec-7-enoyl-sn-glycerol 3-phosphate + Cis-tetradec-7-enoyl-[acyl-carrier protein] (n-C14:1) -> Acyl carrier protein + 1,2-ditetradec-7-enoyl-sn-glycerol 3-phosphate  (cytosol)
   Genes: WP_015588227.1

20. CDP-diacylglycerol synthetase (n-C14:1), EC 2.7.7.41
   CTP + H+ + 1,2-ditetradec-7-enoyl-sn-glycerol 3-phosphate -> CDP-1,2-ditetradec-7-enoylglycerol + Diphosphate  (cytosol)
   Genes: WP_015587722.1

21. Phosphatidylglycerol synthase (n-C14:1)
   CDP-1,2-ditetradec-7-enoylglycerol + Glycerol 3-phosphate -> CMP + H+ + Phosphatidylglycerophosphate (ditetradec-7-enoyl, n-C14:1)  (cytosol)
   Genes: WP_015588376.1

22. Acyl-(acyl carrier protein):phosphate acyltransferase (C16:0)
   H+ + Palmitoyl-ACP (n-C16:0ACP) + Phosphate -> Acyl carrier protein + Hexadecanoyl-phosphate (n-C16:0)  (cytosol)
   Genes: WP_015588004.1 and WP_015588286.1

23. Acyl-phosphate:glycerol-3-phosphate acyltransferase (C16:0)
   Glycerol 3-phosphate + Hexadecanoyl-phosphate (n-C16:0) -> 1-hexadecanoyl-sn-glycerol 3-phosphate + H+ + Phosphate  (cytosol)
   Genes: WP_041581530.1

24. 1-hexadecanoyl-sn-glycerol 3-phosphate O-acyltransferase (n-C16:0), EC 2.3.1.51
   1-hexadecanoyl-sn-glycerol 3-phosphate + Palmitoyl-ACP (n-C16:0ACP) -> Acyl carrier protein + 1,2-dihexadecanoyl-sn-glycerol 3-phosphate  (cytosol)
   Genes: WP_015588227.1

25. CDP-diacylglycerol synthetase (n-C16:0), EC 2.7.7.41
   CTP + H+ + 1,2-dihexadecanoyl-sn-glycerol 3-phosphate -> CDP-1,2-dihexadecanoylglycerol + Diphosphate  (cytosol)
   Genes: WP_015587722.1

26. Phosphatidylglycerol synthase (n-C16:0), EC 2.7.8.5
   CDP-1,2-dihexadecanoylglycerol + Glycerol 3-phosphate -> CMP + H+ + Phosphatidylglycerophosphate (dihexadecanoyl, n-C16:0)  (cytosol)
   Genes: WP_015588376.1

27. Phosphatidylglycerol phosphate phosphatase (n-C16:0), EC 3.1.3.27
   H2O + Phosphatidylglycerophosphate (dihexadecanoyl, n-C16:0) -> Phosphatidylglycerol (dihexadecanoyl, n-C16:0) + Phosphate  (cytosol)
   Genes: WP_015587887.1

28. Phosphatidylserine syntase (n-C16:0), EC 2.7.8.8
   CDP-1,2-dihexadecanoylglycerol + L-Serine -> CMP + H+ + Phosphatidylserine (dihexadecanoyl, n-C16:0)  (cytosol)
   Genes: WP_015588307.1

29. Phosphatidylserine decarboxylase (n-C16:0), EC 4.1.1.65
   H+ + Phosphatidylserine (dihexadecanoyl, n-C16:0) -> CO2 + Phosphatidylethanolamine (dihexadecanoyl, n-C16:0)  (cytosol)
   Genes: WP_015588308.1

30. Acyl-(acyl carrier protein):phosphate acyltransferase (C16:1)
   H+ + Cis-hexadec-9-enoyl-[acyl-carrier protein] (n-C16:1) + Phosphate -> Acyl carrier protein + Hexadecanoyl-phosphate (n-C16:1)  (cytosol)
   Genes: WP_015588004.1 and WP_015588286.1

31. Acyl-phosphate:glycerol-3-phosphate acyltransferase (C16:1)
   Glycerol 3-phosphate + Hexadecanoyl-phosphate (n-C16:1) -> 1-hexadec-9-enoyl-sn-glycerol 3-phosphate + H+ + Phosphate  (cytosol)
   Genes: WP_041581530.1

32. 1-hexadec-7-enoyl-sn-glycerol 3-phosphate O-acyltransferase (n-C16:1), EC 2.3.1.51
   1-hexadec-9-enoyl-sn-glycerol 3-phosphate + Cis-hexadec-9-enoyl-[acyl-carrier protein] (n-C16:1) -> Acyl carrier protein + 1,2-dihexadec-9-enoyl-sn-glycerol 3-phosphate  (cytosol)
   Genes: WP_015588227.1

33. CDP-diacylglycerol synthetase (n-C16:1), EC 2.7.7.41
   CTP + H+ + 1,2-dihexadec-9-enoyl-sn-glycerol 3-phosphate -> CDP-1,2-dihexadec-9-enoylglycerol + Diphosphate  (cytosol)
   Genes: WP_015587722.1

34. Phosphatidylglycerol synthase (n-C16:1), EC 2.7.8.5
   CDP-1,2-dihexadec-9-enoylglycerol + Glycerol 3-phosphate -> CMP + H+ + Phosphatidylglycerophosphate (dihexadec-9-enoyl, n-C16:1)  (cytosol)
   Genes: WP_015588376.1

35. Phosphatidylglycerol phosphate phosphatase (n-C16:1), EC 3.1.3.27
   H2O + Phosphatidylglycerophosphate (dihexadec-9-enoyl, n-C16:1) -> Phosphatidylglycerol (dihexadec-9-enoyl, n-C16:1) + Phosphate  (cytosol)
   Genes: WP_015587887.1

36. Acyl-(acyl carrier protein):phosphate acyltransferase (C18:0)
   H+ + Octadecanoyl-ACP (n-C18:0ACP) + Phosphate -> Acyl carrier protein + Octadecanoyl-phosphate (n-C18:0)  (cytosol)
   Genes: WP_015588004.1 and WP_015588286.1

37. Acyl-phosphate:glycerol-3-phosphate acyltransferase (C18:0)
   Glycerol 3-phosphate + Octadecanoyl-phosphate (n-C18:0) -> 1-octadecanoyl-sn-glycerol 3-phosphate + H+ + Phosphate  (cytosol)
   Genes: WP_041581530.1

38. 1-octadecanoyl-sn-glycerol 3-phosphate O-acyltransferase (n-C18:0), EC 2.3.1.51
   1-octadecanoyl-sn-glycerol 3-phosphate + Octadecanoyl-ACP (n-C18:0ACP) -> Acyl carrier protein + 1,2-dioctadecanoyl-sn-glycerol 3-phosphate  (cytosol)
   Genes: WP_015588227.1

39. CDP-diacylglycerol synthetase (n-C18:0), EC 2.7.7.41
   CTP + H+ + 1,2-dioctadecanoyl-sn-glycerol 3-phosphate -> CDP-1,2-dioctadecanoylglycerol + Diphosphate  (cytosol)
   Genes: WP_015587722.1

40. Phosphatidylglycerol synthase (n-C18:0), EC 2.7.8.5
   CDP-1,2-dioctadecanoylglycerol + Glycerol 3-phosphate -> CMP + H+ + Phosphatidylglycerophosphate (dioctadecanoyl, n-C18:0)  (cytosol)
   Genes: WP_015588376.1

41. Phosphatidylglycerol phosphate phosphatase (n-C18:0), EC 3.1.3.27
   H2O + Phosphatidylglycerophosphate (dioctadecanoyl, n-C18:0) -> Phosphatidylglycerol (dioctadecanoyl, n-C18:0) + Phosphate  (cytosol)
   Genes: WP_015587887.1

42. Phosphatidylserine syntase (n-C18:0), EC 2.7.8.8
   CDP-1,2-dioctadecanoylglycerol + L-Serine -> CMP + H+ + Phosphatidylserine (dioctadecanoyl, n-C18:0)  (cytosol)
   Genes: WP_015588307.1

43. Phosphatidylserine decarboxylase (n-C18:0), EC 4.1.1.65
   H+ + Phosphatidylserine (dioctadecanoyl, n-C18:0) -> CO2 + Phosphatidylethanolamine (dioctadecanoyl, n-C18:0)  (cytosol)
   Genes: WP_015588308.1

44. Acyl-(acyl carrier protein):phosphate acyltransferase (C18:1)
   H+ + Cis-octadec-11-enoyl-[acyl-carrier protein] (n-C18:1) + Phosphate -> Acyl carrier protein + Octadecanoyl-phosphate (n-C18:1)  (cytosol)
   Genes: WP_015588004.1 and WP_015588286.1

45. Acyl-phosphate:glycerol-3-phosphate acyltransferase (C18:1)
   Glycerol 3-phosphate + Octadecanoyl-phosphate (n-C18:1) -> 1-octadec-11-enoyl-sn-glycerol 3-phosphate + H+ + Phosphate  (cytosol)
   Genes: WP_041581530.1

46. 1-octadec-7-enoyl-sn-glycerol 3-phosphate O-acyltransferase (n-C18:1), EC 2.3.1.51
   1-octadec-11-enoyl-sn-glycerol 3-phosphate + Cis-octadec-11-enoyl-[acyl-carrier protein] (n-C18:1) -> Acyl carrier protein + 1,2-dioctadec-11-enoyl-sn-glycerol 3-phosphate  (cytosol)
   Genes: WP_015588227.1

47. CDP-diacylglycerol synthetase (n-C18:1), EC 2.7.7.41
   CTP + H+ + 1,2-dioctadec-11-enoyl-sn-glycerol 3-phosphate -> CDP-1,2-dioctadec-11-enoylglycerol + Diphosphate  (cytosol)
   Genes: WP_015587722.1

48. Phosphatidylglycerol synthase (n-C18:1), EC 2.7.8.5
   CDP-1,2-dioctadec-11-enoylglycerol + Glycerol 3-phosphate -> CMP + H+ + Phosphatidylglycerophosphate (dioctadec-11-enoyl, n-C18:1)  (cytosol)
   Genes: WP_015588376.1

49. Phosphatidylglycerol phosphate phosphatase (n-C18:1), EC 3.1.3.27
   H2O + Phosphatidylglycerophosphate (dioctadec-11-enoyl, n-C18:1) -> Phosphatidylglycerol (dioctadec-11-enoyl, n-C18:1) + Phosphate  (cytosol)
   Genes: WP_015587887.1

50. Phosphatidylserine syntase (n-C18:1), EC 2.7.8.8
   CDP-1,2-dioctadec-11-enoylglycerol + L-Serine -> CMP + H+ + Phosphatidylserine (dioctadec-11-enoyl, n-C18:1)  (cytosol)

51. Phosphatidylserine decarboxylase (n-C18:1), EC 4.1.1.65
   H+ + Phosphatidylserine (dioctadec-11-enoyl, n-C18:1) -> CO2 + Phosphatidylethanolamine (dioctadec-11-enoyl, n-C18:1)  (cytosol)
   Genes: WP_015588308.1

52. Diacylglycerol kinase (n-C12:0)
   1,2-Diacyl-sn-glycerol (didodecanoyl, n-C12:0) + ATP -> ADP + H+ + 1,2-didodecanoyl-sn-glycerol 3-phosphate  (cytosol)
   Genes: WP_007302306.1

53. Diacylglycerol kinase (n-C14:0)
   1,2-Diacyl-sn-glycerol (ditetradecanoyl, n-C14:0) + ATP -> ADP + H+ + 1,2-ditetradecanoyl-sn-glycerol 3-phosphate  (cytosol)
   Genes: WP_007302306.1

54. Diacylglycerol kinase (n-C14:1)
   1,2-Diacyl-sn-glycerol (ditetradec-7-enoyl, n-C14:1) + ATP -> ADP + H+ + 1,2-ditetradec-7-enoyl-sn-glycerol 3-phosphate  (cytosol)
   Genes: WP_007302306.1

55. Diacylglycerol kinase (n-C16:0), EC 2.7.1.107
   1,2-Diacyl-sn-glycerol (dihexadecanoyl, n-C16:0) + ATP -> ADP + H+ + 1,2-dihexadecanoyl-sn-glycerol 3-phosphate  (cytosol)
   Genes: WP_007302306.1

56. Diacylglycerol kinase (n-C16:1)
   1,2-Diacyl-sn-glycerol (dihexadec-9-enoyl, n-C16:1) + ATP -> ADP + H+ + 1,2-dihexadec-9-enoyl-sn-glycerol 3-phosphate  (cytosol)
   Genes: WP_007302306.1

57. Diacylglycerol kinase (n-C18:0)
   1,2-Diacyl-sn-glycerol (dioctadecanoyl, n-C18:0) + ATP -> ADP + H+ + 1,2-dioctadecanoyl-sn-glycerol 3-phosphate  (cytosol)
   Genes: WP_007302306.1

58. Diacylglycerol kinase (n-C18:1)
   1,2-Diacyl-sn-glycerol (dioctadec-11-enoyl, n-C18:1) + ATP -> ADP + H+ + 1,2-dioctadec-11-enoyl-sn-glycerol 3-phosphate  (cytosol)
   Genes: WP_007302306.1

59. Lysophospholipase L2 (2-acylglycerophosphotidate, n-C16:1)
   2-hexadec-9-enoyl-sn-glycerol 3-phosphate + H2O -> Glycerol 3-phosphate + 2 H+ + Hexadecenoate (n-C16:1)  (cytosol)

60. Glycerol-3-phosphate acyltransferase (C12:0), EC 2.3.1.15
   Dodecanoyl-ACP (n-C12:0ACP) + Glycerol 3-phosphate -> 1-dodecanoyl-sn-glycerol 3-phosphate + Acyl carrier protein  (cytosol)
   Genes: WP_015588286.1

61. Glycerol-3-phosphate acyltransferase (C14:0), EC 2.3.1.15
   Glycerol 3-phosphate + Myristoyl-ACP (n-C14:0ACP) -> 1-tetradecanoyl-sn-glycerol 3-phosphate + Acyl carrier protein  (cytosol)
   Genes: WP_015588286.1

62. Glycerol-3-phosphate acyltransferase (C16:0), EC 2.3.1.15
   Glycerol 3-phosphate + Palmitoyl-ACP (n-C16:0ACP) -> 1-hexadecanoyl-sn-glycerol 3-phosphate + Acyl carrier protein  (cytosol)
   Genes: WP_015588286.1

63. Glycerol-3-phosphate acyltransferase (C16:1), EC 2.3.1.15
   Glycerol 3-phosphate + Cis-hexadec-9-enoyl-[acyl-carrier protein] (n-C16:1) -> 1-hexadec-9-enoyl-sn-glycerol 3-phosphate + Acyl carrier protein  (cytosol)
   Genes: WP_015588286.1

64. Glycerol-3-phosphate acyltransferase (C18:0), EC 2.3.1.15
   Glycerol 3-phosphate + Octadecanoyl-ACP (n-C18:0ACP) -> 1-octadecanoyl-sn-glycerol 3-phosphate + Acyl carrier protein  (cytosol)
   Genes: WP_015588286.1

65. Glycerol-3-phosphate acyltransferase (C18:1), EC 2.3.1.15
   Glycerol 3-phosphate + Cis-octadec-11-enoyl-[acyl-carrier protein] (n-C18:1) -> 1-octadec-11-enoyl-sn-glycerol 3-phosphate + Acyl carrier protein  (cytosol)
   Genes: WP_015588286.1

66. Glycerol-3-phosphate dehydrogenase (NAD), EC 1.1.1.94
   Glycerol 3-phosphate + Nicotinamide adenine dinucleotide <-> Dihydroxyacetone phosphate + H+ + Nicotinamide adenine dinucleotide - reduced  (cytosol)
   Genes: WP_015587888.1

67. Lysophospholipase L2 (2-acylglycerophosphoglycerol, n-C12:0)
   2-Acyl-sn-glycero-3-phosphoglycerol (n-C12:0) + H2O -> Dodecanoate (n-C12:0) + Glycerophosphoglycerol + H+  (cytosol)

68. 2-acyl-glycerophospho-ethanolamine acyltransferase (n-C12:0)
   2-Acyl-sn-glycero-3-phosphoethanolamine (n-C12:0) + ATP + Dodecanoate (n-C12:0) -> AMP + Phosphatidylethanolamine (didodecanoyl, n-C12:0) + Diphosphate  (cytosol)

69. Glycerophosphodiester phosphodiesterase (Glycerophosphoglycerol), EC 3.1.4.46
   Glycerophosphoglycerol + H2O -> Glycerol + Glycerol 3-phosphate + H+  (cytosol)

70. Phosphatidate phosphatase (periplasmic, n-C12:0)
   H2O + 1,2-didodecanoyl-sn-glycerol 3-phosphate -> 1,2-Diacyl-sn-glycerol (didodecanoyl, n-C12:0) + Phosphate  (periplasm)

71. Phosphatidate phosphatase (periplasmic, n-C14:1)
   H2O + 1,2-ditetradec-7-enoyl-sn-glycerol 3-phosphate -> 1,2-Diacyl-sn-glycerol (ditetradec-7-enoyl, n-C14:1) + Phosphate  (periplasm)

72. Phosphatidylglycerol phosphate phosphatase (periplasm, n-C14:0), EC 3.1.3.27
   H2O + Phosphatidylglycerophosphate (didodecanoyl, n-C12:0) -> Phosphatidylglycerol (didodecanoyl, n-C12:0) + Phosphate  (periplasm)
   Genes: WP_015587887.1

73. Phospholipase A1 (phosphatidylglycerol, n-C12:0) (periplasm)
   H2O + Phosphatidylglycerol (didodecanoyl, n-C12:0) -> 2-Acyl-sn-glycero-3-phosphoglycerol (n-C12:0) + Dodecanoate (n-C12:0) + H+  (periplasm)

74. Phosphatidylglycerol phosphate phosphatase (periplasm, n-C14:0)
   H2O + Phosphatidylglycerophosphate (ditetradecanoyl, n-C14:0) -> Phosphatidylglycerol (ditetradecanoyl, n-C14:0) + Phosphate  (periplasm)

75. Cardiolipin synthase (periplasmic, n-C14:0)
   2 Phosphatidylglycerol (ditetradecanoyl, n-C14:0) <-> Cardiolipin (tetratetradecanoyl, n-C14:0) + Glycerol  (periplasm)

76. Cardiolipin hydrolase (periplasm, n-C14:0)
   Cardiolipin (tetratetradecanoyl, n-C14:0) + H2O -> H+ + 1,2-ditetradecanoyl-sn-glycerol 3-phosphate + Phosphatidylglycerol (ditetradecanoyl, n-C14:0)  (periplasm)

77. Phosphatidate phosphatase (periplasmic, n-C14:0)
   H2O + 1,2-ditetradecanoyl-sn-glycerol 3-phosphate -> 1,2-Diacyl-sn-glycerol (ditetradecanoyl, n-C14:0) + Phosphate  (periplasm)

78. Phospholipase A2 (phosphatidate, n-C14:0) (periplasm), EC 3.1.1.4
   H2O + 1,2-ditetradecanoyl-sn-glycerol 3-phosphate -> 1-tetradecanoyl-sn-glycerol 3-phosphate + H+ + Tetradecanoate (n-C14:0)  (periplasm)

79. Lysophospholipase L1 (2-acylglycerophosphotidate, n-C14:0) (periplasm), EC 3.1.1.5
   1-tetradecanoyl-sn-glycerol 3-phosphate + H2O -> Glycerol 3-phosphate + H+ + Tetradecanoate (n-C14:0)  (periplasm)

80. Cardiolipin synthase (periplasmic, n-C16:0)
   2 Phosphatidylglycerol (dihexadecanoyl, n-C16:0) <-> Cardiolipin (tetrahexadecanoyl, n-C16:0) + Glycerol  (periplasm)

81. Cardiolipin hydrolase (periplasm, n-C16:0)
   Cardiolipin (tetrahexadecanoyl, n-C16:0) + H2O -> H+ + 1,2-dihexadecanoyl-sn-glycerol 3-phosphate + Phosphatidylglycerol (dihexadecanoyl, n-C16:0)  (periplasm)

82. Phosphatidate phosphatase (periplasmic, n-C16:0), EC 3.1.3.4
   H2O + 1,2-dihexadecanoyl-sn-glycerol 3-phosphate -> 1,2-Diacyl-sn-glycerol (dihexadecanoyl, n-C16:0) + Phosphate  (periplasm)

83. Phospholipase A2 (phosphatidate, n-C16:0) (periplasm), EC 3.1.1.4
   H2O + 1,2-dihexadecanoyl-sn-glycerol 3-phosphate -> 1-hexadecanoyl-sn-glycerol 3-phosphate + H+ + Hexadecanoate (n-C16:0)  (periplasm)

84. Lysophospholipase L1 (2-acylglycerophosphotidate, n-C16:0) (periplasm), EC 3.1.1.5
   1-hexadecanoyl-sn-glycerol 3-phosphate + H2O -> Glycerol 3-phosphate + H+ + Hexadecanoate (n-C16:0)  (periplasm)

85. Cardiolipin synthase (periplasmic, n-C16:1)
   2 Phosphatidylglycerol (dihexadec-9-enoyl, n-C16:1) <-> Cardiolipin (tetrahexadec-9-enoyl, n-C16:1) + Glycerol  (periplasm)

86. Cardiolipin hydrolase (periplasm, n-C16:1)
   Cardiolipin (tetrahexadec-9-enoyl, n-C16:1) + H2O -> H+ + 1,2-dihexadec-9-enoyl-sn-glycerol 3-phosphate + Phosphatidylglycerol (dihexadec-9-enoyl, n-C16:1)  (periplasm)

87. Phosphatidate phosphatase (periplasmic, n-C16:1)
   H2O + 1,2-dihexadec-9-enoyl-sn-glycerol 3-phosphate -> 1,2-Diacyl-sn-glycerol (dihexadec-9-enoyl, n-C16:1) + Phosphate  (periplasm)

88. Phospholipase A1 (phosphatidate, n-C16:1) (periplasm)
   H2O + 1,2-dihexadec-9-enoyl-sn-glycerol 3-phosphate -> 2-hexadec-9-enoyl-sn-glycerol 3-phosphate + Hexadecenoate (n-C16:1)  (periplasm)

89. Cardiolipin synthase (periplasmic, n-C18:0)
   2 Phosphatidylglycerol (dioctadecanoyl, n-C18:0) <-> Cardiolipin (tetraoctadecanoyl, n-C18:0) + Glycerol  (periplasm)

90. Cardiolipin hydrolase (periplasm, n-C18:0)
   Cardiolipin (tetraoctadecanoyl, n-C18:0) + H2O -> H+ + 1,2-dioctadecanoyl-sn-glycerol 3-phosphate + Phosphatidylglycerol (dioctadecanoyl, n-C18:0)  (periplasm)

91. Phosphatidate phosphatase (periplasmic, n-C18:0)
   H2O + 1,2-dioctadecanoyl-sn-glycerol 3-phosphate -> 1,2-Diacyl-sn-glycerol (dioctadecanoyl, n-C18:0) + Phosphate  (periplasm)

92. Phospholipase A2 (phosphatidate, n-C18:0) (periplasm), EC 3.1.1.4
   H2O + 1,2-dioctadecanoyl-sn-glycerol 3-phosphate -> 1-octadecanoyl-sn-glycerol 3-phosphate + H+ + Octadecanoate (n-C18:0)  (periplasm)

93. Lysophospholipase L1 (2-acylglycerophosphotidate, n-C18:0) (periplasm), EC 3.1.1.5
   1-octadecanoyl-sn-glycerol 3-phosphate + H2O -> Glycerol 3-phosphate + H+ + Octadecanoate (n-C18:0)  (periplasm)

94. Cardiolipin synthase (periplasmic, n-C18:1)
   2 Phosphatidylglycerol (dioctadec-11-enoyl, n-C18:1) <-> Cardiolipin (tetraoctadec-11-enoyl, n-C18:1) + Glycerol  (periplasm)

95. Cardiolipin hydrolase (periplasm, n-C18:1)
   Cardiolipin (tetraoctadec-11-enoyl, n-C18:1) + H2O -> H+ + 1,2-dioctadec-11-enoyl-sn-glycerol 3-phosphate + Phosphatidylglycerol (dioctadec-11-enoyl, n-C18:1)  (periplasm)

96. Phosphatidate phosphatase (periplasmic, n-C18:1)
   H2O + 1,2-dioctadec-11-enoyl-sn-glycerol 3-phosphate -> 1,2-Diacyl-sn-glycerol (dioctadec-11-enoyl, n-C18:1) + Phosphate  (periplasm)

97. Phospholipase A2 (phosphatidate, n-C18:1) (periplasm)
   H2O + 1,2-dioctadec-11-enoyl-sn-glycerol 3-phosphate -> 1-octadec-11-enoyl-sn-glycerol 3-phosphate + H+ + Octadecenoate (n-C18:1)  (periplasm)

98. Lysophospholipase L1 (2-acylglycerophosphotidate, n-C18:1) (periplasm)
   1-octadec-11-enoyl-sn-glycerol 3-phosphate + H2O -> Glycerol 3-phosphate + H+ + Octadecenoate (n-C18:1)  (periplasm)

99. Phosphatidylglycerol phosphate phosphatase (periplasm, n-C14:1)
   H2O + Phosphatidylglycerophosphate (ditetradec-7-enoyl, n-C14:1) -> Phosphatidylglycerol (ditetradec-7-enoyl, n-C14:1) + Phosphate  (periplasm)

100. Phospholipase A1 (phosphatidylglycerol, n-C14:1) (periplasm)
   H2O + Phosphatidylglycerol (ditetradec-7-enoyl, n-C14:1) -> 2-Acyl-sn-glycero-3-phosphoglycerol (n-C14:1) + H+ + Tetradecenoate (n-C14:1)  (periplasm)

101. Phospholipase A2 (phosphatidylglycerol, n-C14:1) (periplasm)
   H2O + Phosphatidylglycerol (ditetradec-7-enoyl, n-C14:1) -> 1-Acyl-sn-glycero-3-phosphoglycerol (n-C14:1) + H+ + Tetradecenoate (n-C14:1)  (periplasm)

102. Lysophospholipase L1 (2-acylglycerophosphoglycerol, n-C14:1) (periplasm)
   1-Acyl-sn-glycero-3-phosphoglycerol (n-C14:1) + H2O -> Glycerophosphoglycerol + H+ + Tetradecenoate (n-C14:1)  (periplasm)

103. Phosphatidylglycerol phosphate phosphatase (periplasm, n-C16:0), EC 3.1.3.27
   H2O + Phosphatidylglycerophosphate (dihexadecanoyl, n-C16:0) -> Phosphatidylglycerol (dihexadecanoyl, n-C16:0) + Phosphate  (periplasm)
   Genes: WP_015587887.1

104. Phosphatidylglycerol phosphate phosphatase (periplasm, n-C16:1), EC 3.1.3.27
   H2O + Phosphatidylglycerophosphate (dihexadec-9-enoyl, n-C16:1) -> Phosphatidylglycerol (dihexadec-9-enoyl, n-C16:1) + Phosphate  (periplasm)
   Genes: WP_015587887.1

105. Phosphatidylglycerol phosphate phosphatase (periplasm, n-C18:0), EC 3.1.3.27
   H2O + Phosphatidylglycerophosphate (dioctadecanoyl, n-C18:0) -> Phosphatidylglycerol (dioctadecanoyl, n-C18:0) + Phosphate  (periplasm)
   Genes: WP_015587887.1

106. Phosphatidylglycerol phosphate phosphatase (periplasm, n-C18:1), EC 3.1.3.27
   H2O + Phosphatidylglycerophosphate (dioctadec-11-enoyl, n-C18:1) -> Phosphatidylglycerol (dioctadec-11-enoyl, n-C18:1) + Phosphate  (periplasm)
   Genes: WP_015587887.1

107. Phospholipase A1 (phosphatidylethanolamine, n-C12:0) (periplasm)
   H2O + Phosphatidylethanolamine (didodecanoyl, n-C12:0) -> 2-Acyl-sn-glycero-3-phosphoethanolamine (n-C12:0) + Dodecanoate (n-C12:0) + H+  (periplasm)

108. Phospholipase A1 (phosphatidylethanolamine, n-C14:1) (periplasm)
   H2O + Phosphatidylethanolamine (ditetradec-7-enoyl, n-C14:1) -> 2-Acyl-sn-glycero-3-phosphoethanolamine (n-C14:1) + H+ + Tetradecenoate (n-C14:1)  (periplasm)

109. Phospholipase A2 (phosphatidylethanolamine, n-C14:0) (periplasm)
   H2O + Phosphatidylethanolamine (ditetradecanoyl, n-C14:0) -> 1-Acyl-sn-glycero-3-phosphoethanolamine (n-C14:0) + H+ + Tetradecanoate (n-C14:0)  (periplasm)

110. Lysophospholipase L1 (2-acylglycerophosphoethanolamine, n-C14:0) (periplasm)
   1-Acyl-sn-glycero-3-phosphoethanolamine (n-C14:0) + H2O -> Sn-Glycero-3-phosphoethanolamine + H+ + Tetradecanoate (n-C14:0)  (periplasm)

111. Phospholipase A2 (phosphatidylethanolamine, n-C16:0) (periplasm)
   H2O + Phosphatidylethanolamine (dihexadecanoyl, n-C16:0) -> 1-Acyl-sn-glycero-3-phosphoethanolamine (n-C16:0) + H+ + Hexadecanoate (n-C16:0)  (periplasm)

112. Lysophospholipase L1 (2-acylglycerophosphoethanolamine, n-C16:0) (periplasm)
   1-Acyl-sn-glycero-3-phosphoethanolamine (n-C16:0) + H2O -> Sn-Glycero-3-phosphoethanolamine + H+ + Hexadecanoate (n-C16:0)  (periplasm)

113. Phospholipase A2 (phosphatidylethanolamine, n-C18:0) (periplasm)
   H2O + Phosphatidylethanolamine (dioctadecanoyl, n-C18:0) -> 1-Acyl-sn-glycero-3-phosphoethanolamine (n-C18:0) + H+ + Octadecanoate (n-C18:0)  (periplasm)

114. Lysophospholipase L1 (2-acylglycerophosphoethanolamine, n-C18:0) (periplasm)
   1-Acyl-sn-glycero-3-phosphoethanolamine (n-C18:0) + H2O -> Sn-Glycero-3-phosphoethanolamine + H+ + Octadecanoate (n-C18:0)  (periplasm)

115. Phospholipase A2 (phosphatidylethanolamine, n-C18:1) (periplasm)
   H2O + Phosphatidylethanolamine (dioctadec-11-enoyl, n-C18:1) -> 1-Acyl-sn-glycero-3-phosphoethanolamine (n-C18:1) + H+ + Octadecenoate (n-C18:1)  (periplasm)

116. Lysophospholipase L1 (2-acylglycerophosphoethanolamine, n-C18:1) (periplasm)
   1-Acyl-sn-glycero-3-phosphoethanolamine (n-C18:1) + H2O -> Sn-Glycero-3-phosphoethanolamine + H+ + Octadecenoate (n-C18:1)  (periplasm)

117. Sulfite reductase
   5 H+ + 3 Nicotinamide adenine dinucleotide - reduced + Sulfite -> 3 H2O + Hydrogen sulfide + 3 Nicotinamide adenine dinucleotide  (cytosol)

Genes: WP_015588004.1, WP_015588286.1, WP_015588227.1, WP_041581530.1, WP_007302306.1, WP_015587722.1, WP_015587888.1, WP_015587887.1, WP_015588376.1, WP_015588308.1, WP_015588307.1

Subsystem: Glycerophospholipid metabolism